Fatty acid biosynthesis in Caenimonas koreensis DSM 17982

Class: Lipid metabolism. Proteins placed by automatic annotation (unreviewed entries).

Member: enoyl-[acyl-carrier-protein] reductase (NADH) (EC 1.3.1.9). Genes: fabI (GHT07_20285, A0A844BDU7)
  a 2,3-saturated acyl-[ACP] + NAD(+) = a (2E)-enoyl-[ACP] + NADH + H(+) [RHEA:10240]
Member: beta-ketoacyl-[acyl-carrier-protein] synthase III (EC 2.3.1.180). Genes: fabH (GHT07_10415, A0A844BAZ1)
  malonyl-[ACP] + acetyl-CoA + H(+) = 3-oxobutanoyl-[ACP] + CO2 + CoA [RHEA:12080]
Member: 3-oxoacyl-[acyl-carrier-protein] reductase (EC 1.1.1.100). Genes: fabG (GHT07_10425, A0A844B395)
  a (3R)-hydroxyacyl-[ACP] + NADP(+) = a 3-oxoacyl-[ACP] + NADPH + H(+) [RHEA:17397]
Member: beta-ketoacyl-[acyl-carrier-protein] synthase I (EC 2.3.1.41); beta-ketoacyl-[acyl-carrier-protein] synthase II (EC 2.3.1.179). Genes: fabF (GHT07_10435, A0A844ATL8)
  a fatty acyl-[ACP] + malonyl-[ACP] + H(+) = a 3-oxoacyl-[ACP] + holo-[ACP] + CO2 [RHEA:22836]
  (9Z)-hexadecenoyl-[ACP] + malonyl-[ACP] + H(+) = 3-oxo-(11Z)-octadecenoyl-[ACP] + holo-[ACP] + CO2 [RHEA:55040]
Other members. Genes: acpP (GHT07_10430, A0A844AUA7), GHT07_10035 (A0A844B7Y5)
